# Protein translocation > chloroplast > outer envelope TOC translocation system > regulatory kinase (KOG1)

Organism: Solanum tuberosum
Source: MapMan bin assignment (PLAZA 5.0)

Genes assigned to this bin (1):
- LOC102602127 (E3 ubiquitin-protein ligase KEG)

Identifier: 23.1.2.6
Parent bin: Protein translocation > chloroplast > outer envelope TOC translocation system
